A KEGG organism pathway
Organism: Azospirillum argentinense (Prokaryotes > Bacteria > Alphaproteobacteria > Azospirillum)
Projected from a reference pathway through KEGG orthologs, so not all of it need apply to this organism.

Reactions:
  Squalene <=> Diploptene (R07322, EC 5.4.99.17). Catalysed by squalene-hopene/tetraprenyl-beta-curcumene cyclase: shc (D3093_22270).
  Squalene => Diplopterol. Squalene + H2O <=> Diplopterol (R07323, EC 4.2.1.129). Catalysed by squalene-hopene/tetraprenyl-beta-curcumene cyclase: shc.

Name of this pathway: Sesquiterpenoid and triterpenoid biosynthesis - Azospirillum argentinense
KEGG pathway aare00909
Class: Metabolism > Metabolism of terpenoids and polyketides

Sesquiterpenoids (C15 terpenoids) are a group of terpenoids consisting of three isoprene units. They are derive from farnesyl diphosphate (FPP) and can be cyclized to produce various skeletal structures. Sesquiterpenoid biosynthesis begins with the loss of diphosphate from FPP under the action of sesquiterpene synthesis enzymes, generating an allylic cation that is highly susceptible to intramolecular attacks. Cyclization of the farnesyl cation may take place onto either of the remaining double bonds with the result that 6-, 10-, or 11-membered rings may be formed. Many sesquiterpenoids have been isolated from plants, fungi, marine organisms, and Streptomyces species. This map shows a few examples of acyclic and cyclic sesquiterpenoids.
